Pathway: Long-term depression - Bos javanicus (banteng)
KEGG pathway bjv04730
Organism: Bos javanicus (banteng) (Eukaryotes > Animals > Mammals > Artiodactyla)
Derived from the reference map by orthology, which does not show that the pathway is active here.
Only part of this genome's gene assignments is listed here.
Class: Organismal Systems > Nervous system

Cerebellar long-term depression (LTD), thought to be a molecular and cellular basis for cerebellar learning, is a process involving a decrease in the synaptic strength between parallel fiber (PF) and Purkinje cells (PCs) induced by the conjunctive activation of PFs and climbing fiber (CF). Multiple signal transduction pathways have been shown to be involved in this process. Activation of PFs terminating on spines in dendritic branchlets leads to glutamate release and activation of both AMPA and mGluRs. Activation of CFs, which make multiple synaptic contacts on proximal dendrites, also via AMPA receptors, opens voltage-gated calcium channels (VGCCs) and causes a generalized influx of calcium. These cellular signals, generated from two different synaptic origins, trigger a cascade of events culminating in a phosphorylation-dependent, long-term reduction in AMPA receptor sensitivity at the PF-PC synapse. This may take place either through receptor internalization and/or through receptor desensitization.

Interactions and regulation (reference wiring, genes placed by orthology):
- Key: -> activation, -| inhibition, => induced expression, =| repressed expression, --- binding, -+- dissociation, ..> indirect effect, -/- lost interaction, ... state change.
- NOS1 is linked to GUCY1A1/GUCY1A2/GUCY1B1 and KRAS/NRAS via Nitric oxide
- KRAS/NRAS -> BRAF/RAF1/ARAF
- BRAF/RAF1/ARAF -> MAP2K1/MAP2K2
- MAP2K1/MAP2K2 -> MAPK1/MAPK3
- MAPK1/MAPK3 -> PLA2G4A group (PLA2G4A, PLA2G4B, PLA2G4E, PLA2G4D, PLA2G4F)
- PLA2G4A group is linked to PRKCA/PRKCB/PRKCG via Arachidonate
- GUCY1A1/GUCY1A2/GUCY1B1 is linked to PRKG1/PRKG2 via 3',5'-Cyclic GMP
- PRKG1/PRKG2 -> PPP1R17
- PPP1R17 -| PPP2R1A group (PPP2R1A, PPP2R1B, PPP2CB, PPP2CA, 133241970 [PPP2R1], 133241971 [PPP2R1], 133230626 [PPP2C])
- PPP2R1A group -| MAP2K1/MAP2K2; MAPK1/MAPK3; PRKCA/PRKCB/PRKCG
- GRID2 is linked to L-Glutamate (relation type not given)
- GNAI2 group (GNAI2, GNAI3, GNAI1, GNAS, GNA13, 133259478 [GNAS]) -> PLA2G4A group
- GNA11/133252724 [GNAQ] -> PLCB3 group (PLCB3, PLCB2, PLCB1, PLCB4)
- PLCB3 group is linked to PRKCA/PRKCB/PRKCG via Diacylglycerol
- PLCB3 group is linked to ITPR1/ITPR2 via D-myo-Inositol 1,4,5-trisphosphate
- GRIA2/GRIA3 is linked to L-Glutamate (relation type not given)
- GRIA2/GRIA3 -> LYN
- LYN -> PRKCA/PRKCB/PRKCG
- RYR1 is linked to Calcium cation via PRKCA/PRKCB/PRKCG
- IGF1 -> IGF1R
- IGF1R -> GNAI2 group

Genes:
- PRKCA (133232989): classical protein kinase C alpha type [K02677; EC 2.7.11.13]
- PPP2R1A (133229678): serine/threonine-protein phosphatase 2A regulatory subunit A [K03456]
- 133241970: serine/threonine-protein phosphatase 2A regulatory subunit A [K03456]
- 133241971: serine/threonine-protein phosphatase 2A regulatory subunit A [K03456]
- PPP2R1B (133261717): serine/threonine-protein phosphatase 2A regulatory subunit A [K03456]
- BRAF (133246503): B-Raf proto-oncogene serine/threonine-protein kinase [K04365; EC 2.7.11.1]
- RAF1 (133235543): RAF proto-oncogene serine/threonine-protein kinase [K04366; EC 2.7.11.1]
- MAP2K1 (133255661): mitogen-activated protein kinase kinase 1 [K04368; EC 2.7.12.2]
- MAP2K2 (133250870): mitogen-activated protein kinase kinase 2 [K04369; EC 2.7.12.2]
- MAPK1 (133229177): mitogen-activated protein kinase 1/3 [K04371; EC 2.7.11.24]
- MAPK3 (133238450): mitogen-activated protein kinase 1/3 [K04371; EC 2.7.11.24]
- 133230626: serine/threonine-protein phosphatase 2A catalytic subunit [K04382; EC 3.1.3.16]
- PPP2CB (133239965): serine/threonine-protein phosphatase 2A catalytic subunit [K04382; EC 3.1.3.16]
- PPP2CA (133251273): serine/threonine-protein phosphatase 2A catalytic subunit [K04382; EC 3.1.3.16]
- GNAI2 (133235379): guanine nucleotide-binding protein G(i) subunit alpha [K04630]
- GNAI3 (133244154): guanine nucleotide-binding protein G(i) subunit alpha [K04630]
- GNAI1 (133245990): guanine nucleotide-binding protein G(i) subunit alpha [K04630]
- GNAS (133259475): guanine nucleotide-binding protein G(s) subunit alpha [K04632]
- 133259478: guanine nucleotide-binding protein G(s) subunit alpha [K04632]
- 133252724: guanine nucleotide-binding protein G(q) subunit alpha [K04634]
- GNA11 (133250903): guanine nucleotide-binding protein subunit alpha-11 [K04635]
- GNA13 (133232981): guanine nucleotide-binding protein subunit alpha-13 [K04639]
- ITPR1 (133235182): inositol 1,4,5-triphosphate receptor type 1 [K04958]
- ITPR2 (133247993): inositol 1,4,5-triphosphate receptor type 2 [K04959]
- RYR1 (133230543): ryanodine receptor 1 [K04961]
- IGF1R (133234099): insulin-like growth factor 1 receptor [K05087; EC 2.7.10.1]
- GRIA2 (133228677): glutamate receptor 2 [K05198]
- GRIA3 (133243029): glutamate receptor 3 [K05199]
- GRID2 (133249363): glutamate receptor delta-2 subunit [K05207]
- CRH (133260486): corticotropin-releasing hormone [K05256]
- IGF1 (133247811): insulin-like growth factor 1 [K05459]
- LYN (133260435): tyrosine-protein kinase Lyn [K05854; EC 2.7.10.2]
- PLCB3 (133241372): phosphatidylinositol phospholipase C, beta [K05858; EC 3.1.4.11]
- PLCB2 (133256051): phosphatidylinositol phospholipase C, beta [K05858; EC 3.1.4.11]
- PLCB1 (133258896): phosphatidylinositol phospholipase C, beta [K05858; EC 3.1.4.11]
- PLCB4 (133258898): phosphatidylinositol phospholipase C, beta [K05858; EC 3.1.4.11]
- PRKG1 (133239114): cGMP-dependent protein kinase 1 [K07376; EC 2.7.11.12]
- KRAS (133248006): GTPase KRas [K07827]
- NRAS (133243503): GTPase NRas [K07828]
- PPP1R17 (133246165): protein phosphatase 1 regulatory subunit 17 [K08067]
- ARAF (133243257): A-Raf proto-oncogene serine/threonine-protein kinase [K08845; EC 2.7.11.1]
- GUCY1A1 (133228685): guanylate cyclase soluble subunit alpha [K12318; EC 4.6.1.2]
- GUCY1A2 (133261687): guanylate cyclase soluble subunit alpha [K12318; EC 4.6.1.2]
- GUCY1B1 (133228683): guanylate cyclase soluble subunit beta [K12319; EC 4.6.1.2]
- NOS1 (133228866): nitric-oxide synthase, brain [K13240; EC 1.14.13.39]
- PLA2G4A (133228110): cytosolic phospholipase A2 [K16342; EC 3.1.1.4]
- PLA2G4B (133256098): cytosolic phospholipase A2 [K16342; EC 3.1.1.4]
- PLA2G4E (133256099): cytosolic phospholipase A2 [K16342; EC 3.1.1.4]
- PLA2G4D (133256108): cytosolic phospholipase A2 [K16342; EC 3.1.1.4]
- PLA2G4F (133256109): cytosolic phospholipase A2 [K16342; EC 3.1.1.4]
- PRKG2 (133249768): cGMP-dependent protein kinase 2 [K19477; EC 2.7.11.12]
- PRKCB (133238399): classical protein kinase C beta type [K19662; EC 2.7.11.13]
- PRKCG (133231035): classical protein kinase C gamma type [K19663; EC 2.7.11.13]
